UDP-alpha-D-glucuronate biosynthesis in Photorhabdus aegyptia

Class: Nucleotide-sugar biosynthesis. Proteins placed by automatic annotation (unreviewed entries).

Sub-pathway: UDP-alpha-D-glucuronate from UDP-alpha-D-glucose
Step 1 of 1: UDP-glucose 6-dehydrogenase (EC 1.1.1.22). Genes: BA1DRAFT_01287 (A0A022PMC4)
  UDP-alpha-D-glucose + 2 NAD(+) + H2O = UDP-alpha-D-glucuronate + 2 NADH + 3 H(+) [RHEA:23596]
